A KEGG organism pathway
Organism: Mycobacterium shottsii (Prokaryotes > Bacteria > Actinomycetota > Mycobacterium)
Projected from a reference pathway through KEGG orthologs, so not all of it need apply to this organism.

[Reactions]
* Dolichyl phosphate D-mannose + [Protein]-L-serine <=> Dolichyl phosphate + G13027 (R07620, EC 2.4.1.109). Catalysed by dolichyl-phosphate-mannose-protein mannosyltransferase: pmt (MSHO_02870).

Name of this pathway: Other types of O-glycan biosynthesis - Mycobacterium shottsii
KEGG pathway msho00514
Class: Metabolism > Glycan biosynthesis and metabolism

O-linked glycosylation is the attachment of monosaccharides to the hydroxyl groups of amino acids, mostly serine and threonine, and is found in eukaryotes, archaea and bacteria. O-glycans exhibit diverse types of modifications where the innermost monosaccharide is N-acetylgalactosamine (map00512), mannose in mammals (map00515), and others (this map) including N-acetylglucosamine, fucose, glucose, galactose, mannose in yeast and arabinose in plants.
